Flavobacterium_frigidarium_A3_bc50__testmultiplegenomes.RAST.fbamodel (TheMEMOLab/SalmonMicrobialGenomeAtlas_SMGA): Nicotinate and nicotinamide metabolism
Organism: Flavobacterium frigidarium
10 reactions and 11 genes.
The model file names no subsystems; reactions are grouped by the subsystem or pathway that their identifiers have in BiGG, VMH, KEGG or MetaCyc, so a group may be only a fragment of its pathway.

1. ATP:NAD+ 2'-phosphotransferase (rxn00077_c0), EC 2.7.1.23
   ATP + NAD <-> NADP + ADP + H+  (cytosol_0)
   Genes: Flavobacterium_frigidarium_A3_bc50__testmultiplegenomes.RAST.CDS.2999

2. Nicotinamide ribonucleotide phosphohydrolase (rxn01670_c0), EC 3.1.3.5
   H2O + Nicotinamide ribonucleotide -> Phosphate + N-Ribosylnicotinamide  (cytosol_0)
   Genes: (Flavobacterium_frigidarium_A3_bc50__testmultiplegenomes.RAST.CDS.2324 or Flavobacterium_frigidarium_A3_bc50__testmultiplegenomes.RAST.CDS.2323) or Flavobacterium_frigidarium_A3_bc50__testmultiplegenomes.RAST.CDS.573

3. N-Ribosylnicotinamide:orthophosphate ribosyltransferase (rxn01646_c0), EC 2.4.2.1
   Phosphate + N-Ribosylnicotinamide <-> H+ + Nicotinamide + Ribose 1-phosphate  (cytosol_0)
   Genes: Flavobacterium_frigidarium_A3_bc50__testmultiplegenomes.RAST.CDS.1903 or Flavobacterium_frigidarium_A3_bc50__testmultiplegenomes.RAST.CDS.859

4. Nicotinate D-ribonucleoside:orthophosphate ribosyltransferase (rxn01647_c0), EC 2.4.2.1
   Phosphate + Nicotinate D-ribonucleoside <-> H+ + Niacin + Ribose 1-phosphate  (cytosol_0)
   Genes: Flavobacterium_frigidarium_A3_bc50__testmultiplegenomes.RAST.CDS.1903 or Flavobacterium_frigidarium_A3_bc50__testmultiplegenomes.RAST.CDS.859

5. Nicotinamide-D-ribonucleotide amidohydrolase (rxn01669_c0), EC 3.5.1.42
   H2O + Nicotinamide ribonucleotide <-> NH3 + Nicotinate ribonucleotide  (cytosol_0)
   Genes: Flavobacterium_frigidarium_A3_bc50__testmultiplegenomes.RAST.CDS.2589

6. Nicotinate D-ribonucleotide phosphohydrolase (rxn02400_c0), EC 3.1.3.5
   H2O + Nicotinate ribonucleotide -> Phosphate + Nicotinate D-ribonucleoside  (cytosol_0)
   Genes: Flavobacterium_frigidarium_A3_bc50__testmultiplegenomes.RAST.CDS.573 or (Flavobacterium_frigidarium_A3_bc50__testmultiplegenomes.RAST.CDS.2323 or Flavobacterium_frigidarium_A3_bc50__testmultiplegenomes.RAST.CDS.2324) or Flavobacterium_frigidarium_A3_bc50__testmultiplegenomes.RAST.CDS.418

7. ATP:nicotinamide-nucleotide adenylyltransferase (rxn02155_c0), EC 2.7.7.1, 2.7.7.18
   ATP + Nicotinate ribonucleotide <-> PPi + Deamido-NAD  (cytosol_0)
   Genes: Flavobacterium_frigidarium_A3_bc50__testmultiplegenomes.RAST.CDS.32

8. deamido NAD plus ammonia ligase AMP forming (rxn00138_c0), EC 6.3.1.5, 6.3.5.1
   ATP + NH3 + Deamido-NAD -> NAD + PPi + AMP + 2 H+  (cytosol_0)
   Genes: Flavobacterium_frigidarium_A3_bc50__testmultiplegenomes.RAST.CDS.2905

9. Nicotinate nucleotide pyrophosphate phosphoribosyltransferase carboxylating (rxn02402_c0), EC 2.4.2.19
   H+ + PRPP + Quinolinate -> CO2 + PPi + Nicotinate ribonucleotide  (cytosol_0)
   Genes: Flavobacterium_frigidarium_A3_bc50__testmultiplegenomes.RAST.CDS.2336

10. ATP:nicotinamide-nucleotide adenylyltransferase (rxn00105_c0), EC 2.7.7.1, 2.7.7.18
   ATP + Nicotinamide ribonucleotide -> NAD + PPi  (cytosol_0)
   Genes: Flavobacterium_frigidarium_A3_bc50__testmultiplegenomes.RAST.CDS.32

Genes: Flavobacterium_frigidarium_A3_bc50__testmultiplegenomes.RAST.CDS.2999, Flavobacterium_frigidarium_A3_bc50__testmultiplegenomes.RAST.CDS.573, Flavobacterium_frigidarium_A3_bc50__testmultiplegenomes.RAST.CDS.2323, Flavobacterium_frigidarium_A3_bc50__testmultiplegenomes.RAST.CDS.2324, Flavobacterium_frigidarium_A3_bc50__testmultiplegenomes.RAST.CDS.418, Flavobacterium_frigidarium_A3_bc50__testmultiplegenomes.RAST.CDS.2589, Flavobacterium_frigidarium_A3_bc50__testmultiplegenomes.RAST.CDS.2336, Flavobacterium_frigidarium_A3_bc50__testmultiplegenomes.RAST.CDS.32, Flavobacterium_frigidarium_A3_bc50__testmultiplegenomes.RAST.CDS.1903, Flavobacterium_frigidarium_A3_bc50__testmultiplegenomes.RAST.CDS.859, Flavobacterium_frigidarium_A3_bc50__testmultiplegenomes.RAST.CDS.2905